MapMan bin: Vesicle trafficking > ER export trafficking
Species: Erigeron canadensis
Database: MapMan bin assignment (PLAZA 5.0)
Identifier: 22.1
Parent bin: Vesicle trafficking
Child terms with annotated genes: Vesicle trafficking > ER export trafficking > Coat protein II (COPII) coatomer machinery (20); Vesicle trafficking > ER export trafficking > protein cargo receptor activities (14); Vesicle trafficking > ER export trafficking > vesicle tethering (7)

Vesicle trafficking > ER export trafficking > Coat protein II (COPII) coatomer machinery (20):
- ECA232G2145
- ECA233G1051
- ECA233G1119
- ECA233G2248
- ECA233G5196
- ECA234G0611
- ECA234G3788
- ECA234G4537
- ECA236G2488
- ECA236G2831
- ECA236G3334
- ECA236G3601
- ECA236G3643
- ECA240G0308
- ECA247G3162
- ECA248G0849
- ECA248G1551
- ECA248G1610
- ECA248G3293
- ECA248G3342

Vesicle trafficking > ER export trafficking > protein cargo receptor activities (14):
ECA232G0478, ECA233G0459, ECA233G1349, ECA234G3923, ECA234G4697, ECA236G0731, ECA236G4369, ECA238G4634, ECA240G0240, ECA240G1035, ECA240G4311, ECA246G3630, ECA246G4417, ECA247G1737

Vesicle trafficking > ER export trafficking > vesicle tethering (7):
- ECA246G3736
- ECA234G2290
- ECA232G3015
- ECA233G2204
- ECA236G0372
- ECA240G0709
- ECA236G4841
